Asparagine biosynthesis in Caminicella sporogenes HV-G

Genome GCF_030166575.1 (Clostridia); 1 of 2 orthologous groups present.

- AsnA, Asparagine synthetase A (COG2502; EC 6.3.1.1): QNI18_RS06900 (WP_284552009.1, 340 aa)
Not found in this genome: AsnB (COG0367)
